Organism: Erythrobacter dokdonensis DSW-74. Proteins placed by automatic annotation (unreviewed entries).

Sub-pathway: chorismate from D-erythrose 4-phosphate and phosphoenolpyruvate
Step 2 of 7: 3-dehydroquinate synthase (EC 4.2.3.4). Genes: aroB (I603_0325, A0A1A7BI95)
  7-phospho-2-dehydro-3-deoxy-D-arabino-heptonate = 3-dehydroquinate + phosphate [RHEA:21968]
Step 3 of 7: 3-dehydroquinate dehydratase (EC 4.2.1.10). Genes: aroQ (I603_1021, A0A1A7BGA8)
  3-dehydroquinate = 3-dehydroshikimate + H2O [RHEA:21096]
Step 4 of 7: shikimate dehydrogenase (NADP(+)) (EC 1.1.1.25). Genes: aroE (I603_1982, A0A1A7BE57)
  shikimate + NADP(+) = 3-dehydroshikimate + NADPH + H(+) [RHEA:17737]
Step 5 of 7: shikimate kinase (EC 2.7.1.71). Genes: aroK (I603_0326, A0A1A7BM11)
  shikimate + ATP = 3-phosphoshikimate + ADP + H(+) [RHEA:13121]
Step 6 of 7: 3-phosphoshikimate 1-carboxyvinyltransferase (EC 2.5.1.19). Genes: aroA (I603_1152, A0A1A7BGU1)
  3-phosphoshikimate + phosphoenolpyruvate = 5-O-(1-carboxyvinyl)-3-phosphoshikimate + phosphate [RHEA:21256]
Step 7 of 7: chorismate synthase (EC 4.2.3.5). Genes: aroC (I603_2299, A0A1A7BG05)
  5-O-(1-carboxyvinyl)-3-phosphoshikimate = chorismate + phosphate [RHEA:21020]

Pathway: chorismate biosynthesis (metabolic intermediate biosynthesis) in Erythrobacter dokdonensis DSW-74.
